D-glycero-D-manno-heptose 7-phosphate biosynthesis in Citrifermentans bremense

Class: Carbohydrate biosynthesis. Proteins placed by automatic annotation (unreviewed entries).

Sub-pathway: D-glycero-alpha-D-manno-heptose 7-phosphate and D-glycero-beta-D-manno-heptose 7-phosphate from sedoheptulose 7-phosphate
Step 1 of 1: D-sedoheptulose-7-phosphate isomerase (EC 5.3.1.28). Genes: gmhA (GEOBRER4_n1781, A0A6S6LY58)
  2 D-sedoheptulose 7-phosphate = D-glycero-alpha-D-manno-heptose 7-phosphate + D-glycero-beta-D-manno-heptose 7-phosphate [RHEA:27489]
